L-valine degradation in Dictyocaulus viviparus

Class: Amino-acid degradation. Proteins placed by automatic annotation (unreviewed entries).

Member: 3-hydroxyisobutyrate dehydrogenase (EC 1.1.1.31). Genes: DICVIV_01312 (A0A0D8Y8E0)
  3-hydroxy-2-methylpropanoate + NAD(+) = 2-methyl-3-oxopropanoate + NADH + H(+) [RHEA:17681]
Member: 3-hydroxyisobutyryl-CoA hydrolase (EC 3.1.2.4). Genes: DICVIV_07520 (A0A0D8XVR2)
  3-hydroxy-2-methylpropanoyl-CoA + H2O = 3-hydroxy-2-methylpropanoate + CoA + H(+) [RHEA:20888]
